# Pentose and glucuronate interconversions - Sulfuricurvum kujiense
KEGG pathway sku00040
Organism: Sulfuricurvum kujiense (Prokaryotes > Bacteria > Campylobacterota > Sulfuricurvum)
Projected from a reference pathway through KEGG orthologs, so not all of it need apply to this organism.
Only part of this genome's gene assignments is listed here.
Class: Metabolism > Carbohydrate metabolism

Reactions
- UDP-glucose <=> UDP-glucuronate. UDP-glucose + H2O + 2 NAD+ <=> UDP-glucuronate + 2 NADH + 2 H+ (R00286, EC 1.1.1.22). Catalysed by UDPglucose 6-dehydrogenase: Sulku_2135.
- D-Glucose 1-phosphate => UDP-glucose. UTP + D-Glucose 1-phosphate <=> Diphosphate + UDP-glucose (R00289, EC 2.7.7.9). Catalysed by UTP--glucose-1-phosphate uridylyltransferase: Sulku_1849.
- 4-Deoxy-L-threo-hex-4-enopyranuronate <=> 5-Dehydro-4-deoxy-D-glucuronate (R13196, EC 4.2.99.25). Catalysed by unsaturated pyranuronate lyase: Sulku_2750.
- D-Ribulose 5-phosphate <=> D-Xylulose 5-phosphate (R01529, EC 5.1.3.1). Catalysed by ribulose-phosphate 3-epimerase: Sulku_0369.
